Lipid metabolism > glycerolipid biosynthesis > phosphatidate > plastidial phosphatidate biosynthesis > dihydroxyacetone phosphate reductase (SFD1)
Musa acuminata, MapMan bin assignment (PLAZA 5.0)

Identifier: 5.2.1.1.1
Parent bin: Lipid metabolism > glycerolipid biosynthesis > phosphatidate > plastidial phosphatidate biosynthesis

Genes assigned to this bin (1):
- Ma04_g00120
